Gut microbiome atlas model msp_0459: D-Glutamine and D-glutamate metabolism
Organism: unclassified Roseburia (metagenomic species pangenome msp_0459)
3 reactions.
The model file names no subsystems; reactions are grouped by the subsystem or pathway that their identifiers have in BiGG, VMH, KEGG or MetaCyc, so a group may be only a fragment of its pathway.

- L-Glutamate <-> D-Glutamate in the cytosol. L-Glutamate racemase (EC 5.1.1.3), no gene assigned.
- ATP + D-Glutamate + UDP-N-acetylmuramoyl-L-alanine -> ADP + Phosphate + H+ + UDP-N-acetylmuramoyl-L-alanyl-D-glutamate in the cytosol. UDP-N-acetylmuramoyl-L-alanine:D-glutamate ligase(ADP-forming) (EC 6.3.2.9), no gene assigned.
- ATP + L-Alanine + UDP-MurNAc -> ADP + Phosphate + H+ + UDP-N-acetylmuramoyl-L-alanine in the cytosol. UDP-N-acetylmuramate:L-alanine ligase (ADP-forming) (EC 6.3.2.8), no gene assigned.